CTP biosynthesis via de novo pathway in Chamaesiphon minutus PCC 6605

Class: Pyrimidine metabolism. Proteins placed by automatic annotation (unreviewed entries).

Sub-pathway: UDP from UMP (UMPK route)
Step 1 of 1: UMP kinase (EC 2.7.4.22). Genes: pyrH (Cha6605_3168, K9UGD7)
  UMP + ATP = UDP + ADP [RHEA:24400]

Sub-pathway: CTP from UDP
Step 2 of 2: CTP synthase (glutamine hydrolyzing) (EC 6.3.4.2). Genes: pyrG (Cha6605_3384, K9UIB5)
  UTP + L-glutamine + ATP + H2O = CTP + L-glutamate + ADP + phosphate + 2 H(+) [RHEA:26426]
  UTP + NH4(+) + ATP = CTP + ADP + phosphate + 2 H(+) [RHEA:16597]
  L-glutamine + H2O = L-glutamate + NH4(+) [RHEA:15889]
